A KEGG organism pathway
Organism: Tyto alba (Barn owl) (Eukaryotes > Animals > Birds > Strigiformes)
The steps and any description are KEGG's general ones. This genome's genes are matched to them by orthology.

[Interactions and regulation (reference wiring, genes placed by orthology)]
  CDC42 activates PARD6B/PARD6G/PARD6A.
  PARD6B/PARD6G/PARD6A binds PALS1 and PRKCI/PRKCZ.
  PRKCI/PRKCZ binds AMOT/AMOTL1/AMOTL2.
  PRKCI/PRKCZ activates PARD3 and LLGL2/LLGL1 by phosphorylation.
  AMOT/AMOTL1/AMOTL2 inhibits ARHGAP17.
  ARHGAP17 inhibits CDC42 and RAC1.
  PARD3 inhibits TIAM1.
  TIAM1 activates RAC1.
  LLGL2/LLGL1 binds DLG1 and SCRIB.
  PALS1 binds MPP4, PATJ and MPDZ.
  PATJ binds AMOT/AMOTL1/AMOTL2.
  MPDZ binds AMOT/AMOTL1/AMOTL2.
  PPP2CB group (PPP2CB, PPP2CA, PPP2R2A, PPP2R2C, PPP2R2D, PPP2R2B) inhibits PRKCI/PRKCZ by dephosphorylation.
  NF2/104366891 [NF2] inhibits AMOT/AMOTL1/AMOTL2.
  CLDN20 group (CLDN20, CLDN8, CLDN1, CLDN18, CLDN12, CLDN19, CLDN2, CLDN16, CLDN14, CLDN10, CLDN11, CLDN34, CLDN3, CLDN23, CLDN5, CLDN25, 104357585 [CLDN], 104359607 [CLDN], 104364113 [CLDN], 104366889 [CLDN], 104368890 [CLDN], 116964434 [CLDN]) binds CLDN20 group.
  CLDN20 group binds TJP3, PARD3 and TJP1.
  TJP3 binds PATJ.
  TJP1 binds TJAP1.
  TJAP1 binds the complex of DLG3 + DLG2.
  TJP1 binds CGN and CGNL1.
  CGN activates GATA4.
  CGN inhibits ARHGEF2.
  ARHGEF2 activates RHOA.
  RHOA activates GATA4.
  GATA4 induces expression of CLDN20 group.
  CGNL1 inhibits ARHGEF2.
  116963234 [OCLN]/122153655 [OCLN] binds 116963234 [OCLN]/122153655 [OCLN].
  116963234 [OCLN]/122153655 [OCLN] binds PARD3 and TJP1.
  F11R/JAM2/JAM3 binds F11R/JAM2/JAM3.
  F11R/JAM2/JAM3 binds PARD3 and TJP1.
  POPDC1 binds POPDC1.
  POPDC1 binds TJP1.
  NEDD4/NEDD4L ubiquitinates DLG3.
  MARVELD3/104362175 [MARVELD3] binds MARVELD3/104362175 [MARVELD3].
  MARVELD3/104362175 [MARVELD3] inhibits MAP3K1.
  MAP3K1 activates MAPK9/MAPK10/MAPK8 by phosphorylation.
  MAPK9/MAPK10/MAPK8 activates JUN by phosphorylation.
  JUN induces expression of 104368309 [CD1]/122154823 [CD1].
  TJP1 inhibits YBX3.
  CFTR binds TJP1 and NHERF1.
  NHERF1 binds EZR/RDX/MSN.
  EZR/RDX/MSN binds ACTB/ACTG1/104356423 [ACTB_G1].
  HSPA4 inhibits TJP1.
  The complex of CDK4/116960867 [CDK4] + SYMPK/122153863 [SYMPK] + YBX3 binds CDK4/116960867 [CDK4].
  The complex of CDK4/116960867 [CDK4] + SYMPK/122153863 [SYMPK] + YBX3 activates CCND1.
  The complex of CDK4/116960867 [CDK4] + SYMPK/122153863 [SYMPK] + YBX3 induces expression of PCNA.
  The complex of CDK4/116960867 [CDK4] + SYMPK/122153863 [SYMPK] + YBX3 represses expression of ERBB2 and RUNX1.
  Calcium cation activates MAP3K5.
  MAPK9/MAPK10/MAPK8 activates SRC.
  SRC activates TJP1 and 116963234 [OCLN]/122153655 [OCLN] by phosphorylation.
  PRKCE activates EZR/RDX/MSN by phosphorylation.
  TJP1 binds CTTN/104359486 [CTTN] and VASP.
  CGN binds 104357097 [ARHGEF18]/122153646 [ARHGEF18].
  104357097 [ARHGEF18]/122153646 [ARHGEF18] activates RHOA.
  104357097 [ARHGEF18]/122153646 [ARHGEF18] binds PATJ.
  RHOA activates ROCK1/ROCK2.
  ROCK1/ROCK2 activates MYL2.
  CTTN/104359486 [CTTN] binds ACTR2 group (ACTR2, ACTR3, ACTR3B, ARPC5L, ARPC5, ARPC4, ARPC3, ARPC1A, ARPC1B, ARPC2, 116960437 [ARPC5], 122153461 [ARPC5], 122153781 [ARPC5], 122154226 [ARPC5], 122154715 [ARPC5]), ACTB/ACTG1/104356423 [ACTB_G1] and WHAMM.
  PPP2CB group inhibits 116963234 [OCLN]/122153655 [OCLN] by dephosphorylation.
  The complex of ACTR2 group + ACTB/ACTG1/104356423 [ACTB_G1] + WHAMM binds ACTR2 group.
  PARD3 activates PATJ.
  RAB13 inhibits PRKACB.
  PRKACB activates VASP by phosphorylation.
  IGSF5 binds IGSF5.
  IGSF5 binds MAGI1.
  MAGI1 binds SYNPO and ACTN1.
  ACTN1 binds MICALL2.
  MICALL2 binds RAB8A/RAB8B and RAB13.
  PRKCI/PRKCZ inhibits EPB41L4B by phosphorylation.
  PRKCI/PRKCZ binds PARD6B/PARD6G/PARD6A.
  PRKCI/PRKCZ activates STK11 by phosphorylation.
  EPB41L4B activates 104357097 [ARHGEF18]/122153646 [ARHGEF18].
  STK11 activates PRKAA2 group (PRKAA2, PRKAA1, PRKAB1, PRKAB2, PRKAG2, PRKAG3, PRKAG1) by phosphorylation.
  STK11 activates 104357097 [ARHGEF18]/122153646 [ARHGEF18].
  PRKAA2 group indirectly activates MYL2 by phosphorylation.
  MYL2 activates MYH11 group (MYH11, MYH9, MYH10, MYL9, 122153776 [MYL6], 104356442 [MYL12], 104369502 [MYL12]).
  ACTB/ACTG1/104356423 [ACTB_G1] binds SYNPO and ACTN1.
  MARVELD2 binds MARVELD2.
  MARVELD2 binds TJP1 and TUBA1A group (TUBA1A, 104356340 [TUBA], 104356381 [TUBA], 104356476 [TUBA], 104366046 [TUBA], 104366997 [TUBA], 104368101 [TUBA], 104368854 [TUBA], 116959594 [TUBA], 116959606 [TUBA], 122153767 [TUBA]).
  TUBA1A group activates CDC42.
  CDC42 activates WHAMM.
  WHAMM binds ACTR2 group and ACTB/ACTG1/104356423 [ACTB_G1].
  ACTR2 group binds ACTB/ACTG1/104356423 [ACTB_G1].
  TJP1 binds TUBA1A group.
  F11R binds F11R.
  F11R binds AFDN.
  AFDN binds TJP1/TJP2 and RAP1A.
  RAP1A indirectly activates ITGB1.
  TJP1/TJP2 binds RAPGEF2.
  RAPGEF2 activates RAP2C.
  RAP2C inhibits RHOA.
  F11R binds RAPGEF6 and TJP1/TJP2.
  RAPGEF6 activates RAP1A.

[Genes]
  CLDN20 (104356942): claudin-20 [K06087]
  CLDN8 (104357584): claudin-8 [K06087]
  104357585: claudin-8-like [K06087]
  104359607: claudin-16 isoform X1 [K06087]
  CLDN1 (104361322): claudin-1 [K06087]
  CLDN18 (104361586): claudin-18 isoform X1 [K06087]
  CLDN12 (104362059): claudin-12 [K06087]
  CLDN19 (104362716): claudin-19 isoform X1 [K06087]
  104364113: claudin-22 [K06087]
  CLDN2 (104364624): claudin-2 [K06087]
  CLDN16 (104365977): claudin-16 [K06087]
  104366889: claudin-19 [K06087]
  CLDN14 (104366901): claudin-14 [K06087]
  CLDN10 (104367455): claudin-10 isoform X2 [K06087]
  104368890: claudin-4 [K06087]
  CLDN11 (104369385): claudin-11 [K06087]
  CLDN34 (116960153): claudin-34 [K06087]
  CLDN3 (116964213): claudin-3 [K06087]
  116964434: claudin-4-like [K06087]
  CLDN23 (116965178): claudin-23 [K06087]
  CLDN5 (116965351): claudin-5 [K06087]
  CLDN25 (122154123): putative claudin-25 [K06087]
  116963234: occludin [K06088]
  122153655: LOW QUALITY PROTEIN: occludin-like [K06088]
  F11R (116964719): junctional adhesion molecule A isoform X1 [K06089]
  JAM2 (104356279): junctional adhesion molecule B isoform X1 [K06735]
  JAM3 (104363881): junctional adhesion molecule C isoform X1 [K06785]
  POPDC1 (104361563): blood vessel epicardial substance isoform X1 [K21108]
  CDC42 (104362308): cell division control protein 42 homolog isoform X1 [K04393]
  PARD6B (104361364): partitioning defective 6 homolog beta [K06093]
  PARD6G (104361635): partitioning defective 6 homolog gamma [K06093]
  PARD6A (116961528): partitioning defective 6 homolog alpha isoform X1 [K06093]
  PALS1 (104366555): protein PALS1 [K06091]
  MPP4 (104368369): MAGUK p55 subfamily member 4 isoform X2 [K21109]
  TJP3 (116964190): tight junction protein ZO-3 isoform X1 [K06097]
  PATJ (104358660): inaD-like protein isoform X1 [K06092]
  MPDZ (104363985): multiple PDZ domain protein isoform X1 [K06095]
  PRKCZ (104358148): protein kinase C zeta type isoform X1 [K18952; EC 2.7.11.13]
  PRKCI (104360046): protein kinase C iota type [K06069; EC 2.7.11.13]
  AMOT (104359741): angiomotin [K16819]
  AMOTL1 (104365367): angiomotin-like protein 1 isoform X1 [K06104]
  AMOTL2 (116961477): angiomotin-like protein 2 [K06104]
  ARHGAP17 (104363633): rho GTPase-activating protein 17 isoform X1 [K20638]
  RAC1 (104362435): ras-related C3 botulinum toxin substrate 1 isoform X3 [K04392]
  104366891: merlin isoform X1 [K16684]
  NF2 (104368934): merlin isoform X1 [K16684]
  LLGL2 (104363460): LLGL scribble cell polarity complex component 2 isoform X1 [K06094]
  LLGL1 (116965245): lethal(2) giant larvae protein homolog 1 [K06094]
  DLG1 (104366487): disks large homolog 1 isoform X1 [K12076]
  SCRIB (104368705): protein scribble homolog isoform X1 [K16175]
  PPP2CB (104356250): serine/threonine-protein phosphatase 2A catalytic subunit beta isoform [K04382; EC 3.1.3.16]
  PPP2CA (104363997): serine/threonine-protein phosphatase 2A catalytic subunit alpha isoform [K04382; EC 3.1.3.16]
  PPP2R2A (104356432): serine/threonine-protein phosphatase 2A 55 kDa regulatory subunit B alpha isoform isoform X1 [K04354]
  PPP2R2C (104361695): protein phosphatase 2, regulatory subunit B, gamma isoform X1 [K04354]
  PPP2R2D (104365524): serine/threonine-protein phosphatase 2A 55 kDa regulatory subunit B delta isoform [K04354]
  PPP2R2B (116964912): serine/threonine-protein phosphatase 2A 55 kDa regulatory subunit B beta isoform isoform X1 [K04354]
  PARD3 (104359877): partitioning defective 3 homolog isoform X8 [K04237]
  TIAM1 (104368695): rho guanine nucleotide exchange factor TIAM1 isoform X1 [K05731]
  TJP1 (104365183): tight junction protein ZO-1 isoform X1 [K05701]
  TJAP1 (104357725): tight junction-associated protein 1 isoform X1 [K06105]
  DLG2 (104368268): disks large homolog 2 isoform X3 [K12075]
  DLG3 (104360873): disks large homolog 3 isoform X1 [K21098]
  NEDD4 (104360720): E3 ubiquitin-protein ligase NEDD4 isoform X3 [K10591; EC 2.3.2.26]
  NEDD4L (104360342): LOW QUALITY PROTEIN: E3 ubiquitin-protein ligase NEDD4-like [K13305; EC 2.3.2.26]
  CGN (116963306): cingulin [K06102]
  CGNL1 (104359759): cingulin-like protein 1 isoform X1 [K21110]
  ARHGEF2 (116965450): rho guanine nucleotide exchange factor 2 isoform X1 [K12791]
  RHOA (104363498): transforming protein RhoA [K04513]
  GATA4 (104364443): transcription factor GATA-4 isoform X1 [K09183]
  104362175: MARVEL domain-containing protein 3 [K21099]
  MARVELD3 (116958896): MARVEL domain-containing protein 3 [K21099]
  MAP3K1 (104368466): mitogen-activated protein kinase kinase kinase 1 isoform X3 [K04416; EC 2.7.11.25]
  MAPK9 (104360918): mitogen-activated protein kinase 9 isoform X1 [K04440; EC 2.7.11.24]
  MAPK10 (104365312): mitogen-activated protein kinase 10 isoform X5 [K04440; EC 2.7.11.24]
  MAPK8 (104368953): mitogen-activated protein kinase 8 isoform X1 [K04440; EC 2.7.11.24]
  JUN (104356824): transcription factor AP-1 [K04448]
  104368309: T-cell surface glycoprotein CD1a-like isoform X1 [K06448]
  122154823: antigen-presenting glycoprotein CD1d-like [K06448]
  CFTR (104355842): cystic fibrosis transmembrane conductance regulator [K05031; EC 5.6.1.6]
  116960867: cyclin-dependent kinase 4-like [K02089; EC 2.7.11.22]
  CDK4 (116963701): cyclin-dependent kinase 4 [K02089; EC 2.7.11.22]
  YBX3 (104367893): Y-box-binding protein 3 [K06099]
  SYMPK (116962287): symplekin [K06100]
  122153863: LOW QUALITY PROTEIN: symplekin-like [K06100]
  PCNA (104364956): proliferating cell nuclear antigen [K04802]
  CCND1 (104362598): G1/S-specific cyclin-D1 [K04503]
  ERBB2 (116960148): receptor tyrosine-protein kinase erbB-2 isoform X1 [K05083; EC 2.7.10.1]
  RUNX1 (104361251): runt-related transcription factor 1 isoform X1 [K08367]
  HSPA4 (104357755): heat shock 70 kDa protein 4 isoform X1 [K09489]
  NHERF1 (116964064): Na(+)/H(+) exchange regulatory cofactor NHE-RF1 [K13365]
  EZR (104364657): ezrin isoform X2 [K08007]
  RDX (104359328): radixin [K05762]
  MSN (104361051): moesin [K05763]
  PRKCE (104361523): protein kinase C epsilon type isoform X1 [K18050; EC 2.7.11.13]
  104356423: actin, cytoplasmic type 5 [K05692]
  ACTB (104367006): actin, cytoplasmic 1 [K05692]
  ACTG1 (104367721): LOW QUALITY PROTEIN: actin, cytoplasmic 2 [K05692]
  CACNA1D (104357870): voltage-dependent L-type calcium channel subunit alpha-1D isoform X1 [K04851]
  MAP3K5 (104366747): mitogen-activated protein kinase kinase kinase 5 isoform X1 [K04426; EC 2.7.11.25]
  SRC (116964309): proto-oncogene tyrosine-protein kinase Src isoform X1 [K05704; EC 2.7.10.2]
  CTTN (104357080): src substrate cortactin isoform X1 [K06106]
  104359486: hematopoietic lineage cell-specific protein-like isoform X1 [K06106]
  ACTR2 (104362459): actin-related protein 2 [K17260]
  ACTR3 (104361741): actin-related protein 3 [K18584]
  ACTR3B (104365632): actin-related protein 3B [K18584]
  ARPC1A (104356194): actin-related protein 2/3 complex subunit 1A [K05757]
  ARPC1B (116960737): actin-related protein 2/3 complex subunit 1B [K05757]
  ARPC2 (104367938): actin-related protein 2/3 complex subunit 2 [K05758]
  ARPC3 (104356351): actin-related protein 2/3 complex subunit 3 [K05756]
  ARPC4 (122154050): actin-related protein 2/3 complex subunit 4 [K05755]
  ARPC5L (116959107): actin-related protein 2/3 complex subunit 5-like protein [K05754]
  116960437: actin-related protein 2/3 complex subunit 5 [K05754]
  ARPC5 (122152437): actin-related protein 2/3 complex subunit 5 [K05754]
  122153461: actin-related protein 2/3 complex subunit 5-like [K05754]
  122153781: actin-related protein 2/3 complex subunit 5-like [K05754]
  122154226: uncharacterized protein LOC122154226 isoform X1 [K05754]
  122154715: LOW QUALITY PROTEIN: actin-related protein 2/3 complex subunit 5-like [K05754]
  WHAMM (104357452): WASP homolog-associated protein with actin, membranes and microtubules [K20479]
  VASP (116961297): vasodilator-stimulated phosphoprotein isoform X1 [K06274]
  PRKACB (104356299): cAMP-dependent protein kinase catalytic subunit beta isoform X1 [K04345; EC 2.7.11.11]
  RAB13 (116960263): ras-related protein Rab-13 isoform X1 [K06109]
  104357097: rho guanine nucleotide exchange factor 18 isoform X1 [K21066]
  122153646: LOW QUALITY PROTEIN: rho guanine nucleotide exchange factor 18-like [K21066]
  ROCK1 (104364749): rho-associated protein kinase 1 [K04514; EC 2.7.11.39]
  ROCK2 (116964580): rho-associated protein kinase 2 isoform X1 [K17388; EC 2.7.11.39]
  MYL2 (104362641): myosin regulatory light chain 2, ventricular/cardiac muscle isoform [K10351]
  EPB41L4B (104363603): band 4.1-like protein 4B isoform X1 [K21111]
  STK11 (104359476): serine/threonine-protein kinase STK11 [K07298; EC 2.7.11.1]
  PRKAA2 (104359499): 5'-AMP-activated protein kinase catalytic subunit alpha-2 isoform X1 [K07198; EC 2.7.11.31]
  PRKAA1 (104366378): 5'-AMP-activated protein kinase catalytic subunit alpha-1 [K07198; EC 2.7.11.31]
  PRKAB1 (104363378): 5'-AMP-activated protein kinase subunit beta-1 [K07199]
  PRKAB2 (104368595): 5'-AMP-activated protein kinase subunit beta-2 isoform X1 [K07199]
  PRKAG2 (104357945): 5'-AMP-activated protein kinase subunit gamma-2 isoform X1 [K07200]
  PRKAG3 (104365954): 5'-AMP-activated protein kinase subunit gamma-3 [K07200]
  PRKAG1 (116962514): 5'-AMP-activated protein kinase subunit gamma-1 isoform X1 [K07200]
  MYH11 (104358245): myosin-11 isoform X1 [K10352]
  MYH9 (104360868): myosin-9 [K10352]
  MYH10 (104368979): myosin-10 isoform X1 [K10352]
  122153776: myosin light polypeptide 6 isoform X1 [K12751]
  MYL9 (104367727): myosin regulatory light polypeptide 9 [K12755]
  104356442: myosin regulatory light chain 2, smooth muscle minor isoform [K12757]
  104369502: myosin regulatory light chain 2, smooth muscle minor isoform [K12757]
  IGSF5 (104361132): immunoglobulin superfamily member 5 isoform X1 [K06786]
  MAGI1 (104361231): membrane-associated guanylate kinase, WW and PDZ domain-containing protein 1 isoform X1 [K05631]
  SYNPO (116964947): synaptopodin isoform X1 [K21112]
  ACTN1 (104363298): alpha-actinin-1 isoform X1 [K05699]
  MICALL2 (104369411): MICAL-like protein 2 isoform X1 [K21068]
  RAB8A (104356173): ras-related protein Rab-8A isoform X1 [K07901]
  RAB8B (104361579): ras-related protein Rab-8B isoform X1 [K07902]
  RAPGEF6 (104365011): rap guanine nucleotide exchange factor 6 isoform X7 [K08020]
  RAP1A (104360909): ras-related protein Rap-1A isoform X1 [K04353]
  ITGB1 (104368014): integrin beta-1 [K05719]
  AFDN (104364053): afadin isoform X1 [K05702]
  TJP2 (104362999): tight junction protein ZO-2 isoform X1 [K06098]
  RAPGEF2 (104360745): rap guanine nucleotide exchange factor 2 isoform X6 [K08018]
  RAP2C (104368195): ras-related protein Rap-2c [K07839]
  MARVELD2 (104360179): MARVEL domain-containing protein 2 isoform X1 [K17291]
  104356340: tubulin alpha-3 chain [K07374]
  104356381: tubulin alpha-8 chain isoform X1 [K07374]
  104356476: tubulin alpha-3 chain isoform X1 [K07374]
  104366046: tubulin alpha-4 chain isoform X2 [K07374]
  104366997: tubulin alpha-1B chain [K07374]
  104368101: tubulin alpha-3 chain [K07374]
  104368854: tubulin alpha-4 chain [K07374]
  116959594: tubulin alpha-5 chain-like [K07374]
  116959606: tubulin alpha-5 chain [K07374]
  TUBA1A (116963047): tubulin alpha-1A chain [K07374]
  122153767: tubulin alpha-1C chain [K07374]

This pathway is Tight junction - Tyto alba (Barn owl).
KEGG pathway tala04530
Class: Cellular Processes > Cellular community - eukaryotes
